D-ribose degradation in [Actinobacillus] rossii

Class: Carbohydrate metabolism. Proteins placed by automatic annotation (unreviewed entries).

Sub-pathway: D-ribose 5-phosphate from beta-D-ribopyranose
Step 1 of 2: D-ribose pyranase (EC 5.4.99.62). Genes: rbsD (NCTC10801_00442, A0A380TP60)
  beta-D-ribopyranose = beta-D-ribofuranose [RHEA:25432]
Step 2 of 2: ribokinase (EC 2.7.1.15). Genes: rbsK (NCTC10801_00438, A0A380TNG2)
  D-ribose + ATP = D-ribose 5-phosphate + ADP + H(+) [RHEA:13697]
